Peptidyl-diphthamide biosynthesis in Helianthus annuus

Class: Protein modification. Proteins placed by automatic annotation (unreviewed entries).

Member: 2-(3-amino-3-carboxypropyl)histidine synthase (EC 2.5.1.108). Genes: HannXRQ_Chr03g0082011 (A0A251V8T8)
  L-histidyl-[translation elongation factor 2] + S-adenosyl-L-methionine = 2-[(3S)-amino-3-carboxypropyl]-L-histidyl-[translation elongation factor 2] + S-methyl-5'-thioadenosine + H(+) [RHEA:36783]
Member: diphthine methyl ester synthase (EC 2.1.1.314). Genes: HannXRQ_Chr06g0183611 (A0A251UKY7)
  2-[(3S)-amino-3-carboxypropyl]-L-histidyl-[translation elongation factor 2] + 4 S-adenosyl-L-methionine = diphthine methyl ester-[translation elongation factor 2] + 4 S-adenosyl-L-homocysteine + 3 H(+) [RHEA:42652]
Other members. Genes: HannXRQ_Chr02g0059791 (A0A251VJG4)
